MapMan bin: Protein translocation > chloroplast > thylakoid membrane Sec1 translocation system
Species: Manihot esculenta
Database: MapMan bin assignment (MapMan store resource 540)
Identifier: 23.1.5
Parent bin: Protein translocation > chloroplast
Child terms with annotated genes: Protein translocation > chloroplast > thylakoid membrane Sec1 translocation system > component SecA1 (1); Protein translocation > chloroplast > thylakoid membrane Sec1 translocation system > component SecY1 (1); Protein translocation > chloroplast > thylakoid membrane Sec1 translocation system > component SecE1 (1)

Protein translocation > chloroplast > thylakoid membrane Sec1 translocation system > component SecA1 (1):
LOC110614400

Protein translocation > chloroplast > thylakoid membrane Sec1 translocation system > component SecY1 (1):
LOC110617660

Protein translocation > chloroplast > thylakoid membrane Sec1 translocation system > component SecE1 (1):
LOC110611855
